One subsystem of AGORA2 Aminivibrio pyruvatiphilus DSM 25964, a genome-scale metabolic model of Aminivibrio pyruvatiphilus DSM 25964, version 2.01: 13 reactions and 9 genes.

1. L-aspartate oxidase, EC 1.4.3.16
   L-aspartate + H2O + O2 -> Hydrogen peroxide + Ammonium + Oxaloacetate  (cytosol)
   Genes: Aminivibrio_pyruvatiphilus_DSM_25964__.RAST.CDS.858

2. L-aspartate oxidase, EC 1.4.3.16
   L-aspartate + Fumarate -> H+ + Iminoaspartate + Succinate  (cytosol)

3. L-aspartate oxidase, EC 1.4.3.16
   L-aspartate + O2 -> Hydrogen peroxide + H+ + Iminoaspartate  (cytosol)
   Genes: Aminivibrio_pyruvatiphilus_DSM_25964__.RAST.CDS.858

4. NAD Kinase, EC 2.7.1.23
   ATP + NAD+ -> ADP + H+ + NADP+  (cytosol)
   Genes: Aminivibrio_pyruvatiphilus_DSM_25964__.RAST.CDS.2884

5. NAD kinase (dTTP), EC 2.7.1.23
   dTTP + NAD+ -> dTDP + H+ + NADP+  (cytosol)
   Genes: Aminivibrio_pyruvatiphilus_DSM_25964__.RAST.CDS.2884

6. Purine-Nucleoside Phosphorylase, EC 2.4.2.-, 2.4.2.1
   phosphate + N-Ribosylnicotinamide <-> H+ + Nicotinamide + alpha-D-Ribose 1-phosphate  (cytosol)
   Genes: Aminivibrio_pyruvatiphilus_DSM_25964__.RAST.CDS.1711

7. nucleotide phosphatase, EC 2.4.2.1
   H+ + Nicotinate + alpha-D-Ribose 1-phosphate <-> Nicotinate D-ribonucleoside + phosphate  (cytosol)
   Genes: Aminivibrio_pyruvatiphilus_DSM_25964__.RAST.CDS.1711

8. NAD synthase (nh3), EC 6.3.1.5, 6.3.5.1
   ATP + Deamino-NAD+ + Ammonium -> AMP + H+ + NAD+ + Diphosphate  (cytosol)
   Genes: Aminivibrio_pyruvatiphilus_DSM_25964__.RAST.CDS.2776

9. NAD Synthase (Glutamine-Hydrolysing), EC 6.3.5.1
   ATP + Deamino-NAD+ + L-glutamine + H2O -> AMP + L-glutamate + H+ + NAD+ + Diphosphate  (cytosol)
   Genes: Aminivibrio_pyruvatiphilus_DSM_25964__.RAST.CDS.2776

10. NAPRTase, EC 2.4.2.11
   H+ + Nicotinate + 5-Phospho-alpha-D-ribose 1-diphosphate -> Nicotinate D-ribonucleotide + Diphosphate  (cytosol)
   Genes: Aminivibrio_pyruvatiphilus_DSM_25964__.RAST.CDS.2941

11. Nicotinate-Nucleotide Adenylyltransferase, EC 2.7.7.1, 2.7.7.18
   ATP + H+ + Nicotinate D-ribonucleotide -> Deamino-NAD+ + Diphosphate  (cytosol)
   Genes: Aminivibrio_pyruvatiphilus_DSM_25964__.RAST.CDS.2623

12. Nicotinate-nucleotide dimethylbenzimidazole phosphoribosyltransferase, EC 2.4.2.21
   5,6-Dimethylbenzimidazole + Nicotinate D-ribonucleotide -> N1-(5-Phospho-alpha-D-ribosyl)-5,6-dimethylbenzimidazole + H+ + Nicotinate  (cytosol)
   Genes: Aminivibrio_pyruvatiphilus_DSM_25964__.RAST.CDS.553

13. Nicotinate D-Ribonucleotide Phosphohydrolase, EC 3.1.3.-, 3.1.3.5
   H2O + Nicotinate D-ribonucleotide -> Nicotinate D-ribonucleoside + phosphate  (cytosol)
   Genes: Aminivibrio_pyruvatiphilus_DSM_25964__.RAST.CDS.843 or Aminivibrio_pyruvatiphilus_DSM_25964__.RAST.CDS.2780

Genes: Aminivibrio_pyruvatiphilus_DSM_25964__.RAST.CDS.858, Aminivibrio_pyruvatiphilus_DSM_25964__.RAST.CDS.2884, Aminivibrio_pyruvatiphilus_DSM_25964__.RAST.CDS.2776, Aminivibrio_pyruvatiphilus_DSM_25964__.RAST.CDS.2941, Aminivibrio_pyruvatiphilus_DSM_25964__.RAST.CDS.2623, Aminivibrio_pyruvatiphilus_DSM_25964__.RAST.CDS.553, Aminivibrio_pyruvatiphilus_DSM_25964__.RAST.CDS.1711, Aminivibrio_pyruvatiphilus_DSM_25964__.RAST.CDS.843, Aminivibrio_pyruvatiphilus_DSM_25964__.RAST.CDS.2780

Subsystem: NAD metabolism